# Phenylalanine metabolism - Pseudoclavibacter triregionum
KEGG pathway psev00360
Organism: Pseudoclavibacter triregionum (Prokaryotes > Bacteria > Actinomycetota > Pseudoclavibacter)
Genes are placed on KEGG's reference pathway by orthology. The organism may not use every step.
Class: Metabolism > Amino acid metabolism

[Phenylacetate degradation, phenylaxetate => acetyl-CoA/succinyl-CoA (module M00878, partly present)]
1. Phenylacetic acid => Phenylacetyl-CoA. ATP + Phenylacetic acid + CoA <=> AMP + Diphosphate + Phenylacetyl-CoA (R02539, EC 6.2.1.30). Catalysed by phenylacetate-CoA ligase: paaK (USB125703_01950).
2. Phenylacetyl-CoA => 2-(1,2-Epoxy-1,2-dihydrophenyl)acetyl-CoA. Phenylacetyl-CoA + Oxygen + NADPH + H+ <=> 2-(1,2-Epoxy-1,2-dihydrophenyl)acetyl-CoA + H2O + NADP+ (R09838, EC 1.14.13.149). Catalysed by ring-1,2-phenylacetyl-CoA epoxidase subunit PaaA: paaA (USB125703_01948); ring-1,2-phenylacetyl-CoA epoxidase subunit PaaB: paaB (USB125703_01947); ring-1,2-phenylacetyl-CoA epoxidase subunit PaaC: paaC (USB125703_01946); ring-1,2-phenylacetyl-CoA epoxidase subunit PaaD: paaD (USB125703_01945); ring-1,2-phenylacetyl-CoA epoxidase subunit PaaE: paaE (USB125703_01944).
3. 2-(1,2-Epoxy-1,2-dihydrophenyl)acetyl-CoA => 2-Oxepin-2(3H)-ylideneacetyl-CoA. Reaction R09837. No gene is listed for this step.
4. 2-Oxepin-2(3H)-ylideneacetyl-CoA => 3-Oxo-5,6-dehydrosuberyl-CoA semialdehyde. 2-Oxepin-2(3H)-ylideneacetyl-CoA + H2O <=> 3-Oxo-5,6-dehydrosuberyl-CoA semialdehyde (R09836, EC 3.3.2.12). Catalysed by oxepin-CoA hydrolase / 3-oxo-5,6-dehydrosuberyl-CoA semialdehyde dehydrogenase: paaZ (USB125703_01958).
5. 3-Oxo-5,6-dehydrosuberyl-CoA semialdehyde => 3-Oxo-5,6-dehydrosuberyl-CoA. 3-Oxo-5,6-dehydrosuberyl-CoA semialdehyde + NADP+ + H2O <=> 3-Oxo-5,6-dehydrosuberyl-CoA + NADPH + H+ (R09820, EC 1.2.1.91). Catalysed by oxepin-CoA hydrolase / 3-oxo-5,6-dehydrosuberyl-CoA semialdehyde dehydrogenase: paaZ.
6. 3-Oxo-5,6-dehydrosuberyl-CoA => 5-Carboxy-2-pentenoyl-CoA. Reaction R09839. No gene is listed for this step.
7. 5-Carboxy-2-pentenoyl-CoA => (3S)-3-Hydroxyadipyl-CoA. Reaction R06942. No gene is listed for this step.
8. (3S)-3-Hydroxyadipyl-CoA => 3-Oxoadipyl-CoA. (3S)-3-Hydroxyadipyl-CoA + NAD+ <=> 3-Oxoadipyl-CoA + NADH + H+ (R06941, EC 1.1.1.157). Catalysed by 3-hydroxybutyryl-CoA dehydrogenase: hbd_1 (USB125703_01476), hbd_2 (USB125703_01966).
9. 3-Oxoadipyl-CoA => Succinyl-CoA. Reaction R00829. No gene is listed for this step.

[Further reactions]
* trans-Cinnamate => cis-3-(3-Carboxyethenyl)-3,5-cyclohexadiene-1,2-diol. trans-Cinnamate + Oxygen + NADH + H+ <=> cis-3-(3-Carboxyethenyl)-3,5-cyclohexadiene-1,2-diol + NAD+ (R06783, EC 1.14.12.19). Catalysed by 3-phenylpropionate/trans-cinnamate dioxygenase ferredoxin reductase component: thcD (USB125703_00514); 3-phenylpropionate/trans-cinnamate dioxygenase ferredoxin component: hcaC (USB125703_01867).
* Phenylpropanoate => cis-3-(Carboxy-ethyl)-3,5-cyclo-hexadiene-1,2-diol. Phenylpropanoate + Oxygen + NADH + H+ <=> cis-3-(Carboxy-ethyl)-3,5-cyclo-hexadiene-1,2-diol + NAD+ (R06782, EC 1.14.12.19). Catalysed by 3-phenylpropionate/trans-cinnamate dioxygenase ferredoxin reductase component: thcD; 3-phenylpropionate/trans-cinnamate dioxygenase ferredoxin component: hcaC.
* Phenylacetyl-CoA => Phenylacetic acid. Phenylacetyl-CoA + H2O <=> Phenylacetic acid + CoA (R09840, EC 3.1.2.-). Catalysed by acyl-CoA thioesterase: paaI (USB125703_01949).
* Phenylpyruvate <=> L-Phenylalanine. L-Phenylalanine + 2-Oxoglutarate <=> Phenylpyruvate + L-Glutamate (R00694, EC 2.6.1.1, 2.6.1.9). Catalysed by aspartate aminotransferase: USB125703_00906; histidinol-phosphate aminotransferase: pat (USB125703_01489), hisC (USB125703_02117).
* 2-Phenylacetamide => Phenylacetic acid. 2-Phenylacetamide + H2O <=> Phenylacetic acid + Ammonia (R02540, EC 3.5.1.4). Catalysed by amidase: fmdA (USB125703_00766), amiB2 (USB125703_01551).
* Phenethylamine <=> Phenylacetaldehyde. Phenethylamine + Oxygen + H2O <=> Phenylacetaldehyde + Ammonia + Hydrogen peroxide (R02613, EC 1.4.3.21). Catalysed by primary-amine oxidase: USB125703_00493.
